Phytoene biosynthesis in Actinopolyspora lacussalsi subsp. righensis

Class: Carotenoid biosynthesis. Proteins placed by automatic annotation (unreviewed entries).

Other members. Genes: SAMN04487904_11188 (A0A1I7BIF0), SAMN04487904_111110 (A0A1I7BIZ3)
